One subsystem of Gut microbiome atlas model msp_0667, a genome-scale metabolic model of unclassified Prevotellaceae (metagenomic species pangenome msp_0667): 9 reactions.
The model file names no subsystems; reactions are grouped by the subsystem or pathway that their identifiers have in BiGG, VMH, KEGG or MetaCyc, so a group may be only a fragment of its pathway.

- 2-Oxoglutarate + L-Tyrosine <=> L-Glutamate + p-hydroxyphenylpyruvate in the cytosol. L-Tyrosine:2-oxoglutarate aminotransferase (EC 2.6.1.1, 2.6.1.1, 2.6.1.9, 2.6.1.5, 2.6.1.57, 2.6.1.9), no gene assigned.
- S-Adenosyl-L-methionine + 2-Octaprenyl-6-hydroxyphenol => S-Adenosyl-homocysteine + H+ + 2-Octaprenyl-6-methoxyphenol in the cytosol. 2-octaprenyl-6-hydroxyphenol methylase (EC 2.1.1.64), no gene assigned.
- S-Adenosyl-L-methionine + 2-Octaprenyl-3-methyl-5-hydroxy-6-methoxy-1,4-benzoquinone <=> S-Adenosyl-homocysteine + Ubiquinone-8 in the cytosol. 3-demethylubiquinone-9 3-o-methyltransferase (EC 2.1.1.64), no gene assigned.
- S-Adenosyl-L-methionine + 3-Polyprenylcatechol <=> S-Adenosyl-homocysteine + 2-Polyprenyl-6-methoxyphenol in the cytosol. S-adenosyl-L-methionine:3-polyprenylcatechol 1-O-methyltransferase (EC 2.1.1.-), no gene assigned.
- S-Adenosyl-L-methionine + 2-Octaprenyl-6-methoxy-1,4-benzoquinone => S-Adenosyl-homocysteine + H+ + 2-Octaprenyl-3-methyl-6-methoxy-1,4-benzoquinone in the cytosol. rxn03397 (EC 2.1.1.-), no gene assigned.
- 1-4-Dihydroxy-2-naphthoate + Phytyl diphosphate => CO2 + PPi + H+ + Demethylphylloquinone in the cytosol. rxn04673 (EC 2.5.1.-), no gene assigned.
- S-Adenosyl-L-methionine + Demethylphylloquinone => S-Adenosyl-homocysteine + H+ + Vitamin K1 in the cytosol. rxn04674 (EC 2.1.1.-), no gene assigned.
- S-Adenosyl-L-methionine + H+ + 2dmmq7 => S-Adenosyl-homocysteine + mql7 in the cytosol. s-adenosylmethione:2-demethylmenaquinol methyltransferase (EC 2.1.1.-), no gene assigned.
- 2-Oxoglutarate + H+ + Isochorismate => CO2 + 2-Succinyl-5-enolpyruvyl-6-hydroxy-3-cyclohexene-1-carboxylate in the cytosol. 2-succinyl-5-enolpyruvyl-6-hydroxy-3-cyclohexene-1-carboxylate (EC 2.2.1.9), no gene assigned.

Subsystem: Ubiquinone and other terpenoid-quinone biosynthesis